Myo-inositol biosynthesis in Lophiotrema nucula

Class: Polyol metabolism. Proteins placed by automatic annotation (unreviewed entries).

Sub-pathway: myo-inositol from D-glucose 6-phosphate
Step 1 of 2: inositol-3-phosphate synthase (EC 5.5.1.4). Genes: BDV96DRAFT_496775 (A0A6A5Z1J0)
  D-glucose 6-phosphate = 1D-myo-inositol 3-phosphate [RHEA:10716]
Step 2 of 2: inositol-phosphate phosphatase (EC 3.1.3.25). Genes: BDV96DRAFT_508119 (A0A6A5YJB6), BDV96DRAFT_505474 (A0A6A5YL47), BDV96DRAFT_288515 (A0A6A5YNU1)
  a myo-inositol phosphate + H2O = myo-inositol + phosphate [RHEA:24056]
